Pyruvate metabolism in Chitinophaga eiseniae DSM 22224
Subsystem of EMBL GEMs Chitinophaga eiseniae DSM 22224, a genome-scale metabolic model of Chitinophaga eiseniae DSM 22224. It holds 9 reactions and 8 genes.
The model file names no subsystems; reactions are grouped by the subsystem or pathway that their identifiers have in BiGG, VMH, KEGG or MetaCyc, so a group may be only a fragment of its pathway.

1. Acetate kinase, EC 2.7.2.15
   Acetate + ATP <=> Acetyl phosphate + ADP  (cytosol)

2. Acetyl-CoA synthetase, EC 6.2.1.1
   Acetate + ATP + CoA => Acetyl-CoA + AMP + Diphosphate  (cytosol)
   Genes: WP_078669865.1

3. Succinyl-CoA:acetate CoA transferase, EC 2.8.3.18
   Acetate + Succinyl-CoA <=> Acetyl-CoA + Succinate  (cytosol)
   Genes: WP_078670828.1

4. Aldose reductase (acetol)
   Acetol + H+ + NADPH => (S)-Propane-1,2-diol + NADP+  (cytosol)

5. (S)-Malate:(acceptor) oxidoreductase, EC 1.1.5.4
   FAD + L-Malate => FADH2 + Oxaloacetate  (cytosol)
   Genes: WP_078668990.1

6. D-lactate dehydrogenase, EC 1.1.1.28
   D-Lactate + NAD+ <=> H+ + NADH + Pyruvate  (cytosol)
   Genes: WP_078669209.1

7. Pyruvate flavodoxin oxidoreductase, EC 1.2.7.-, 1.2.7.1
   CoA + H+ + Pyruvate + Flavodoxin (oxidized) - obsolete => Acetyl-CoA + CO2 + Flavodoxin (reduced) - obsolete  (cytosol)
   Genes: WP_078667287.1 and WP_078672862.1

8. Alcohol dehydrogenase  reverse rxn  acetaldehyde   ethanol, EC 1.1.1.71
   Acetaldehyde + H+ + NADH => Ethanol + NAD+  (cytosol)
   Genes: WP_078671334.1

9. Alcohol dehydrogenase (ethanol), EC 1.1.1.71
   Ethanol + NAD+ <=> Acetaldehyde + H+ + NADH  (cytosol)
   Genes: WP_078669735.1 or WP_078671334.1